Organism: Solanum lycopersicum
Source: TomatoCyc table of 20230103 (computationally predicted pathway/genome database)

Steps:
1. L-cysteine + hydrogen cyanide => hydrogen sulfide + 3-cyano-L-alanine + H+ (EC 4.4.1.9)
   enzyme: β-cyanoalanine synthase, encoded by Solyc01g094790.3, Solyc04g058120.3, Solyc10g012370.3

Genes (3): Solyc01g094790, Solyc04g058120, Solyc10g012370

The pathway described above is: cyanide degradation

Identifier: P401-PWY
Pathway class: Degradation/Utilization/Assimilation - Other
Linked pathways: 3-cyano-L-alanine -> cyanide detoxification I; hydrogen cyanide -> ethene biosynthesis I (plants)
Evidence in the reference record: experimental
References: PMID 10889265, 16593463, 5784950

Summary (from the reference record of this pathway):
General background: Cyanide is a byproduct of the biosynthesis of the plant hormone ethylene. The oxidation of the immediate precursor of ethylene, i.e. 1-aminocyclopropane-1-carboxylic acid produces cyanide which is converted to β-cyanoalanine [PMID 16593463] which is channeled towards asparagine biosynthesis (see cyanide detoxification I). β-cyanoalanine has also been found to be an effective defense molecule against a variety of predators [PMID 5784950]. About the pathway: Because of the catalytic activity of β-cyanoalanine synthase cyanide does not accumulate in plants but is metabolized and directed towards the formation of L-asparagine. The enzyme catalyzing the formation of the non-protein amino acid beta-cyanoalanine from cysteine and cyanide, i.e. β-cyanoalanine synthase has been partially purified and characterized in spinach and <Arabidopsis thaliana [PMID 10889265].
